One subsystem of EMBL GEMs Thermus oshimai JL 2, a genome-scale metabolic model of Thermus oshimai JL 2: 4 reactions and 3 genes.
The model file names no subsystems; reactions are grouped by the subsystem or pathway that their identifiers have in BiGG, VMH, KEGG or MetaCyc, so a group may be only a fragment of its pathway.

1. Nicotinamide ribonucleotide phosphohydrolase, EC 3.1.3.5
   H2O + NMN -> Phosphate + N Ribosylnicotinamide C11H15N2O5  (cytosol)
   Genes: WP_016329828.1

2. Purine nucleoside phosphorylase, EC 2.4.2.1
   Phosphate + N Ribosylnicotinamide C11H15N2O5 <-> H+ + Nicotinamide + Alpha-D-Ribose 1-phosphate  (cytosol)
   Genes: WP_016329041.1 or WP_016329992.1

3. Nucleotide phosphatase, EC 2.4.2.1
   H+ + Nicotinate + Alpha-D-Ribose 1-phosphate -> Phosphate + Nicotinate D-ribonucleoside  (cytosol)
   Genes: WP_016329041.1

4. Nicotinate D-ribonucleotide synthase (ATP), EC 2.7.1.173
   ATP + Nicotinate D-ribonucleoside -> ADP + H+ + Nicotinate D-ribonucleotide  (cytosol)
   Genes: WP_016329828.1

Subsystem: NAD Metabolism